Oxidative phosphorylation - Dehalogenimonas formicexedens
KEGG pathway dfo00190
Organism: Dehalogenimonas formicexedens (Prokaryotes > Bacteria > Chloroflexota > Dehalogenimonas)
Genes are placed on KEGG's reference pathway by orthology. The organism may not use every step.
Class: Metabolism > Energy metabolism

## Reactions
* Ubiquinone + NADH + H+ => Ubiquinol + NAD+. Ubiquinone + NADH + H+ + 4 H+ <=> Ubiquinol + NAD+ + 4 H+ (R11945, EC 7.1.1.2). Catalysed by NADH-quinone oxidoreductase subunit A: nuoA (Dform_00753); NADH-quinone oxidoreductase subunit B: nuoB (Dform_00752); NADH-quinone oxidoreductase subunit C: nuoC (Dform_00751); NADH-quinone oxidoreductase subunit D: nuoD (Dform_00750); NADH-quinone oxidoreductase subunit E: nuoE (Dform_00782), nuoE (Dform_01145); NADH-quinone oxidoreductase subunit F: nuoF (Dform_00783), nuoF (Dform_01146); NADH-quinone oxidoreductase subunit H: nuoH (Dform_00749); NADH-quinone oxidoreductase subunit L: nuoL (Dform_00745); NADH-quinone oxidoreductase subunit M: nuoM (Dform_00744); NADH-quinone oxidoreductase subunit N: nuoN (Dform_00743); NAD(P)H-quinone oxidoreductase subunit 4L: nuoK (Dform_00746); NAD(P)H-quinone oxidoreductase subunit I: ndhI (Dform_00748).

## Other genes on the map
* ccoNO (Dform_01089): cytochrome c oxidase cbb3-type subunit I/II [K15862; EC 7.1.1.9]
* atpA (Dform_00875): F-type H+-transporting ATPase subunit alpha [K02111; EC 7.1.2.2, 7.2.2.1]
* atpD (Dform_00873): F-type H+-transporting ATPase subunit beta [K02112; EC 7.1.2.2, 7.2.2.1]
* Dform_00874: F-type H+-transporting ATPase subunit gamma [K02115]
* Dform_00876: F-type H+-transporting ATPase subunit delta [K02113]
* Dform_00872: F-type H+-transporting ATPase subunit epsilon [K02114]
* Dform_00879: F-type H+-transporting ATPase subunit a [K02108]
* Dform_00907: F-type H+-transporting ATPase subunit a [K02108]
* Dform_00877: F-type H+-transporting ATPase subunit b [K02109]
* Dform_00878: F-type H+-transporting ATPase subunit c [K02110]
* Dform_00106: H+-transporting ATPase [K01535; EC 7.1.2.1]
* ppa (Dform_00678): inorganic pyrophosphatase [K01507; EC 3.6.1.1]

## Modules complete in this genome
* F-type ATPase, prokaryotes and chloroplasts (M00157)
